IMP biosynthesis via de novo pathway in Xenorhabdus koppenhoeferi

Class: Purine metabolism. Proteins placed by automatic annotation (unreviewed entries).

Sub-pathway: IMP from 5-formamido-1-(5-phospho-D-ribosyl)imidazole-4-carboxamide
Step 1 of 1: IMP cyclohydrolase (EC 3.5.4.10); phosphoribosylaminoimidazolecarboxamide formyltransferase (EC 2.1.2.3). Genes: purH (SAMN05421784_12445, A0A1I7IX76)
  IMP + H2O = 5-formamido-1-(5-phospho-D-ribosyl)imidazole-4-carboxamide [RHEA:18445]
  (6R)-10-formyltetrahydrofolate + 5-amino-1-(5-phospho-beta-D-ribosyl)imidazole-4-carboxamide = 5-formamido-1-(5-phospho-D-ribosyl)imidazole-4-carboxamide + (6S)-5,6,7,8-tetrahydrofolate [RHEA:22192]

Sub-pathway: N(1)-(5-phospho-D-ribosyl)glycinamide from 5-phospho-alpha-D-ribose 1-diphosphate
Step 1 of 2: amidophosphoribosyltransferase (EC 2.4.2.14). Genes: purF (SAMN05421784_11078, A0A1I7GYU1)
  5-phospho-beta-D-ribosylamine + L-glutamate + diphosphate = 5-phospho-alpha-D-ribose 1-diphosphate + L-glutamine + H2O [RHEA:14905]
Step 2 of 2: phosphoribosylamine--glycine ligase (EC 6.3.4.13). Genes: purD (SAMN05421784_12444, A0A1I7IX37)
  5-phospho-beta-D-ribosylamine + glycine + ATP = N(1)-(5-phospho-beta-D-ribosyl)glycinamide + ADP + phosphate + H(+) [RHEA:17453]

Sub-pathway: N(2)-formyl-N(1)-(5-phospho-D-ribosyl)glycinamide from N(1)-(5-phospho-D-ribosyl)glycinamide (10-formyl THF route)
Step 1 of 1: phosphoribosylglycinamide formyltransferase 1 (EC 2.1.2.2). Genes: purN (SAMN05421784_10821, A0A1I7GFA7)
  N(1)-(5-phospho-beta-D-ribosyl)glycinamide + (6R)-10-formyltetrahydrofolate = N(2)-formyl-N(1)-(5-phospho-beta-D-ribosyl)glycinamide + (6S)-5,6,7,8-tetrahydrofolate + H(+) [RHEA:15053]

Sub-pathway: 5-amino-1-(5-phospho-D-ribosyl)imidazole from N(2)-formyl-N(1)-(5-phospho-D-ribosyl)glycinamide
Step 1 of 2: phosphoribosylformylglycinamidine synthase (EC 6.3.5.3). Genes: purL (SAMN05421784_10136, A0A1I7ESN8)
  N(2)-formyl-N(1)-(5-phospho-beta-D-ribosyl)glycinamide + L-glutamine + ATP + H2O = 2-formamido-N(1)-(5-O-phospho-beta-D-ribosyl)acetamidine + L-glutamate + ADP + phosphate + H(+) [RHEA:17129]
Step 2 of 2: phosphoribosylformylglycinamidine cyclo-ligase (EC 6.3.3.1). Genes: purM (SAMN05421784_10820, A0A1I7GFQ1)
  2-formamido-N(1)-(5-O-phospho-beta-D-ribosyl)acetamidine + ATP = 5-amino-1-(5-phospho-beta-D-ribosyl)imidazole + ADP + phosphate + H(+) [RHEA:23032]

Sub-pathway: 5-amino-1-(5-phospho-D-ribosyl)imidazole-4-carboxylate from 5-amino-1-(5-phospho-D-ribosyl)imidazole (N5-CAIR route)
Step 1 of 2: 5-(carboxyamino)imidazole ribonucleotide synthase (EC 6.3.4.18). Genes: purK (SAMN05421784_10446, A0A1I7FI52)
  5-amino-1-(5-phospho-beta-D-ribosyl)imidazole + hydrogencarbonate + ATP = 5-carboxyamino-1-(5-phospho-D-ribosyl)imidazole + ADP + phosphate + 2 H(+) [RHEA:19317]
Step 2 of 2: 5-(carboxyamino)imidazole ribonucleotide mutase (EC 5.4.99.18). Genes: purE (SAMN05421784_10447, A0A1I7FI87)
  5-carboxyamino-1-(5-phospho-D-ribosyl)imidazole + H(+) = 5-amino-1-(5-phospho-D-ribosyl)imidazole-4-carboxylate [RHEA:13193]

Sub-pathway: 5-amino-1-(5-phospho-D-ribosyl)imidazole-4-carboxamide from 5-amino-1-(5-phospho-D-ribosyl)imidazole-4-carboxylate
Step 1 of 2: phosphoribosylaminoimidazolesuccinocarboxamide synthase (EC 6.3.2.6). Genes: purC (SAMN05421784_10811, A0A1I7GET2)
  5-amino-1-(5-phospho-D-ribosyl)imidazole-4-carboxylate + L-aspartate + ATP = (2S)-2-[5-amino-1-(5-phospho-beta-D-ribosyl)imidazole-4-carboxamido]succinate + ADP + phosphate + 2 H(+) [RHEA:22628]
Step 2 of 2: adenylosuccinate lyase (EC 4.3.2.2). Genes: SAMN05421784_10854 (A0A1I7GHL7)
  N(6)-(1,2-dicarboxyethyl)-AMP = fumarate + AMP [RHEA:16853]
  (2S)-2-[5-amino-1-(5-phospho-beta-D-ribosyl)imidazole-4-carboxamido]succinate = 5-amino-1-(5-phospho-beta-D-ribosyl)imidazole-4-carboxamide + fumarate [RHEA:23920]

Sub-pathway: formate from 10-formyl-5,6,7,8-tetrahydrofolate
Step 1 of 1: formyltetrahydrofolate deformylase (EC 3.5.1.10). Genes: purU (SAMN05421784_12121, A0A1I7IJ84)
  (6R)-10-formyltetrahydrofolate + H2O = (6S)-5,6,7,8-tetrahydrofolate + formate + H(+) [RHEA:19833]
